Siroheme biosynthesis in Sphingopyxis bauzanensis

Class: Porphyrin-containing compound metabolism. Proteins placed by automatic annotation (unreviewed entries).

Sub-pathway: sirohydrochlorin from precorrin-2
Step 1 of 1: precorrin-2 dehydrogenase (EC 1.3.1.76). Genes: CDQ92_15710 (A0A246JNZ3)
  precorrin-2 + NAD(+) = sirohydrochlorin + NADH + 2 H(+) [RHEA:15613]

Not placed at a step:
Other members. Genes: cobA (CDQ92_14995, A0A246JT57), cobA (CDQ92_08415, A0A246JVS3)
